A KEGG organism pathway
Organism: Osmia bicornis bicornis (red mason bee) (Eukaryotes > Animals > Insects > Hymenoptera)
Projected from a reference pathway through KEGG orthologs, so not all of it need apply to this organism.

Genes
- TfIIA-L (114872948): transcription initiation factor IIA subunit 1 [K03122]
- TfIIA-S (114882898): transcription initiation factor IIA subunit 2 [K03123]
- TfIIB (114872339): transcription initiation factor IIB [K03124]
- Tbp (114876277): TATA-box-binding protein [K03120]
- Trf (114877520): TATA-box-binding protein [K03120]
- Trf2 (114881640): TATA box-binding protein-like protein 1 [K03120]
- Taf1 (114871044): transcription initiation factor TFIID subunit 1 isoform X1 [K03125; EC 2.3.1.48, 2.7.11.1]
- Taf2 (114879382): transcription initiation factor TFIID subunit 2 [K03128]
- Taf7 (114873180): transcription initiation factor TFIID subunit 7 [K03132]
- Taf8 (114873121): transcription initiation factor TFIID subunit 8 isoform X1 [K14649]
- Taf3 (114878563): transcription initiation factor TFIID subunit 3 isoform X1 [K14650]
- 114880475: transcription initiation factor TFIID subunit 10-like [K03134]
- wda (114871814): TAF5-like RNA polymerase II p300/CBP-associated factor-associated factor 65 kDa subunit 5L isoform X1 [K03130]
- Taf5 (114878837): transcription initiation factor TFIID subunit 5 isoform X1 [K03130]
- Taf4 (114874514): transcription initiation factor TFIID subunit 4 isoform X1 [K03129]
- Taf12 (114880538): transcription initiation factor TFIID subunit 12 [K03126]
- 114878840: uncharacterized protein LOC114878840 [K03131]
- 114878941: transcription initiation factor TFIID subunit 6-like [K03131]
- Taf9 (114879629): transcription initiation factor TFIID subunit 9 [K03133]
- Taf11 (114877141): transcription initiation factor TFIID subunit 11-like [K03135]
- 114877227: transcription initiation factor TFIID subunit 11-like [K03135]
- Taf13 (114876993): transcription initiation factor TFIID subunit 13 isoform X1 [K03127]
- TfIIEalpha (114871592): general transcription factor IIE subunit 1-like [K03136]
- 114871618: general transcription factor IIE subunit 1-like [K03136]
- TfIIEbeta (114876905): general transcription factor IIE subunit 2 [K03137]
- TfIIFalpha (114872251): general transcription factor IIF subunit 1 [K03138]
- TfIIFbeta (114880445): general transcription factor IIF subunit 2 [K03139; EC 5.6.2.-]
- Tfb1 (114870949): general transcription factor IIH subunit 1 isoform X1 [K03141]
- Ssl1 (114871158): general transcription factor IIH subunit 2 [K03142]
- Tfb4 (114877663): general transcription factor IIH subunit 3 [K03143]
- mrn (114872804): general transcription factor IIH subunit 4 isoform X1 [K03144]
- hay (114871194): general transcription and DNA repair factor IIH helicase subunit XPB [K10843; EC 5.6.2.4]
- Xpd (114883202): general transcription and DNA repair factor IIH helicase subunit XPD [K10844; EC 5.6.2.3]
- Tfb5 (114875641): general transcription factor IIH subunit 5 isoform X1 [K10845]
- 114880959: cyclin-dependent kinase 7-like [K02202; EC 2.7.11.22, 2.7.11.23]
- Cdk7 (114881261): cyclin-dependent kinase 7-like [K02202; EC 2.7.11.22, 2.7.11.23]
- Mat1 (114872357): CDK-activating kinase assembly factor MAT1 [K10842]
- 114876467: cyclin-H [K06634]
- CycH (114876471): cyclin-H-like [K06634]

Name of this pathway: Basal transcription factors - Osmia bicornis bicornis (red mason bee)
KEGG pathway obb03022
Class: Genetic Information Processing > Transcription
